# Coenzyme metabolism > chlorophyll metabolism > chlorophyll catabolism > chlorophyll b reductase complex > component NYC1

Organism: Cenchrus purpureus
Source: MapMan bin assignment (PLAZA 5.0)

Genes assigned to this bin (2):
- GWHGAORA034264
- GWHGAORA040691

Identifier: 7.13.2.4.1
Parent bin: Coenzyme metabolism > chlorophyll metabolism > chlorophyll catabolism > chlorophyll b reductase complex
